A KEGG organism pathway
Organism: Elizabethkingia ursingii (Prokaryotes > Bacteria > Bacteroidota > Elizabethkingia)
Projected from a reference pathway through KEGG orthologs, so not all of it need apply to this organism.

Reaction sequence 1:
1) D-Fructose 6-phosphate <=> D-Mannose 6-phosphate. D-Mannose 6-phosphate <=> D-Fructose 6-phosphate (R00772, EC 5.3.1.8). Catalysed by mannose-6-phosphate isomerase: BBD34_11435.
2) D-Mannose 6-phosphate <=> D-Mannose 1-phosphate (R01818, EC 5.4.2.8). Catalysed by phosphomannomutase: BBD34_09450.
3) D-Mannose 1-phosphate <=> GDP-mannose. GTP + D-Mannose 1-phosphate <=> Diphosphate + GDP-mannose (R00885, EC 2.7.7.13). Catalysed by mannose-1-phosphate guanylyltransferase: BBD34_10030.

Reaction sequence 2:
1) alpha-D-Galactose => alpha-D-Galactose 1-phosphate. ATP + alpha-D-Galactose <=> ADP + alpha-D-Galactose 1-phosphate (R01092, EC 2.7.1.6). Catalysed by galactokinase: BBD34_15335.
2) alpha-D-Galactose 1-phosphate <=> UDP-alpha-D-galactose. UDP-glucose + alpha-D-Galactose 1-phosphate <=> D-Glucose 1-phosphate + UDP-alpha-D-galactose (R00955, EC 2.7.7.12). Catalysed by UDPglucose--hexose-1-phosphate uridylyltransferase: BBD34_15330.

Reaction sequence 3:
1) UDP-glucose => UDP-glucuronate. UDP-glucose + H2O + 2 NAD+ <=> UDP-glucuronate + 2 NADH + 2 H+ (R00286, EC 1.1.1.22). Catalysed by UDPglucose 6-dehydrogenase: BBD34_08020.
2) UDP-glucuronate <=> UDP-D-galacturonate (R01385, EC 5.1.3.6). Catalysed by UDP-glucuronate 4-epimerase: BBD34_09675.

Reaction sequence 4 (genes listed for only part of it):
1) D-Fructose 6-phosphate => D-Glucosamine 6-phosphate. L-Glutamine + D-Fructose 6-phosphate <=> L-Glutamate + D-Glucosamine 6-phosphate (R00768, EC 2.6.1.16). Catalysed by glutamine---fructose-6-phosphate transaminase (isomerizing): BBD34_05735.
2) D-Glucosamine 6-phosphate <=> alpha-D-Glucosamine 1-phosphate. Reaction R02060. No gene is listed for this step.
3) alpha-D-Glucosamine 1-phosphate => N-Acetyl-alpha-D-glucosamine 1-phosphate. Reaction R05332. No gene is listed for this step.
4) N-Acetyl-alpha-D-glucosamine 1-phosphate => UDP-N-acetyl-alpha-D-glucosamine. Reaction R00416. No gene is listed for this step.
5) UDP-N-acetyl-alpha-D-glucosamine => UDP-N-acetyl-3-(1-carboxyvinyl)-D-glucosamine. Phosphoenolpyruvate + UDP-N-acetyl-alpha-D-glucosamine <=> UDP-N-acetyl-3-(1-carboxyvinyl)-D-glucosamine + Orthophosphate (R00660, EC 2.5.1.7). Catalysed by UDP-N-acetylglucosamine 1-carboxyvinyltransferase: BBD34_12435.
6) UDP-N-acetyl-3-(1-carboxyvinyl)-D-glucosamine => UDP-N-acetylmuramate. UDP-N-acetylmuramate + NAD+ <=> UDP-N-acetyl-3-(1-carboxyvinyl)-D-glucosamine + NADH + H+ (R03191, EC 1.3.1.98). Catalysed by UDP-N-acetylmuramate dehydrogenase: BBD34_12400. Alternatively: UDP-N-acetylmuramate + NADP+ <=> UDP-N-acetyl-3-(1-carboxyvinyl)-D-glucosamine + NADPH + H+ (R03192, EC 1.3.1.98). Catalysed by UDP-N-acetylmuramate dehydrogenase: BBD34_12400.

Reaction sequence 5 (genes listed for only part of it):
1) 1,6-Anhydro-N-acetyl-beta-muramate => N-Acetylmuramic acid 6-phosphate. ATP + 1,6-Anhydro-N-acetyl-beta-muramate + H2O <=> ADP + N-Acetylmuramic acid 6-phosphate (R12755, EC 2.7.1.170). Catalysed by anhydro-N-acetylmuramic acid kinase: BBD34_17895.
2) N-Acetylmuramic acid 6-phosphate => N-Acetylmuramate. Reaction R11785. No gene is listed for this step.
3) N-Acetylmuramate => N-Acetylmuramic acid alpha-1-phosphate. N-Acetylmuramate + ATP <=> N-Acetylmuramic acid alpha-1-phosphate + ADP (R11024, EC 2.7.1.221). Catalysed by N-acetylmuramate 1-kinase: BBD34_08125.
4) N-Acetylmuramic acid alpha-1-phosphate => UDP-N-acetylmuramate. N-Acetylmuramic acid alpha-1-phosphate + UTP <=> UDP-N-acetylmuramate + Diphosphate (R11025, EC 2.7.7.99). Catalysed by N-acetyl-alpha-D-muramate 1-phosphate uridylyltransferase: BBD34_08140.

Reaction sequence 6 (genes listed for only part of it):
1) alpha-D-Glucose => alpha-D-Glucose 6-phosphate. ATP + alpha-D-Glucose <=> ADP + alpha-D-Glucose 6-phosphate (R01786, EC 2.7.1.2). Catalysed by glucokinase: BBD34_03595; glucokinase: BBD34_07880.
2) alpha-D-Glucose 6-phosphate <=> D-Glucose 1-phosphate. D-Glucose 1-phosphate <=> alpha-D-Glucose 6-phosphate (R00959, EC 5.4.2.2). Catalysed by phosphoglucomutase: BBD34_02245.
3) D-Glucose 1-phosphate <=> UDP-glucose. Reaction R00289. No gene is listed for this step.

Further reactions:
* UDP-glucose <=> UDP-alpha-D-galactose (R00291, EC 5.1.3.2). Catalysed by UDP-glucose 4-epimerase: BBD34_18240.
* D-Glucosamine 6-phosphate => D-Fructose 6-phosphate. D-Glucosamine 6-phosphate + H2O <=> D-Fructose 6-phosphate + Ammonia (R00765, EC 3.5.99.6). Catalysed by glucosamine-6-phosphate deaminase: BBD34_09530.
* Chitin => N-Acetyl-D-glucosamine. Chitin + H2O <=> N-Acetyl-D-glucosamine + Chitin (R01206, EC 3.2.1.14). Catalysed by chitinase: BBD34_16265; basic endochitinase B: BBD34_12740.
* N-Acetyl-D-glucosamine => N-Acetyl-alpha-D-glucosamine 1-phosphate. N-Acetyl-D-glucosamine + ATP <=> N-Acetyl-alpha-D-glucosamine 1-phosphate + ADP (R08968, EC 2.7.1.162, 2.7.1.-). Catalysed by N-acetylmuramate 1-kinase: BBD34_08125.
* Chitin => Chitobiose. Chitin + H2O <=> Chitobiose + Chitin (R02334, EC 3.2.1.14). Catalysed by chitinase: BBD34_16265; basic endochitinase B: BBD34_12740.
* Chitobiose => N-Acetyl-D-glucosamine. Chitobiose + H2O <=> 2 N-Acetyl-D-glucosamine (R00022, EC 3.2.1.52). Catalysed by beta-N-acetylhexosaminidase: BBD34_06835; hexosaminidase: BBD34_01440, BBD34_10635, BBD34_15395, BBD34_17350.
* alpha-D-Glucose 6-phosphate <=> beta-D-Fructose 6-phosphate (R02740, EC 5.3.1.9). Catalysed by glucose-6-phosphate isomerase: BBD34_08500.
* alpha-D-Glucose 6-phosphate <=> D-Fructose 6-phosphate (R13199, EC 5.3.1.9). Catalysed by glucose-6-phosphate isomerase: BBD34_08500.
* D-Glucose 1-phosphate <=> ADP-glucose. ATP + D-Glucose 1-phosphate <=> Diphosphate + ADP-glucose (R00948, EC 2.7.7.27). Catalysed by glucose-1-phosphate adenylyltransferase: BBD34_17995.
* D-Glucose 1-phosphate => dTDP-glucose. dTTP + D-Glucose 1-phosphate <=> Diphosphate + dTDP-glucose (R02328, EC 2.7.7.24). Catalysed by glucose-1-phosphate thymidylyltransferase: BBD34_05835.
* D-Fructose => D-Fructose 6-phosphate. ATP + D-Fructose <=> ADP + D-Fructose 6-phosphate (R00760, EC 2.7.1.4). Catalysed by fructokinase: BBD34_10310.

Name of this pathway: Amino sugar and nucleotide sugar metabolism - Elizabethkingia ursingii
KEGG pathway ego00520
Class: Metabolism > Glycan biosynthesis and metabolism

Modules complete in this genome:
* UDP-Gal biosynthesis, Gal => UDP-Gal (M00554)
* UDP-GlcA/GalA biosynthesis, UDP-Glc => UDP-GlcA => UDP-GalA (M00999)
* GDP-Man biosynthesis, Fru-6P => GDP-Man (M01000)
